# Arginine and proline metabolism - Nostoc carneum
KEGG pathway ncw00330
Organism: Nostoc carneum (Prokaryotes > Bacteria > Cyanobacteriota > Nostoc)
Projected from a reference pathway through KEGG orthologs, so not all of it need apply to this organism.
Only part of this genome's gene assignments is listed here.
Class: Metabolism > Amino acid metabolism

[Reactions]
* Peptide => L-Proline. Peptide + H2O <=> L-Proline + Peptide (R00135, EC 3.4.11.5). Catalysed by proline iminopeptidase: NIES2107_46530.
